Glycolysis / Gluconeogenesis - Pirellula staleyi
KEGG pathway psl00010
Organism: Pirellula staleyi (Prokaryotes > Bacteria > Planctomycetota > Pirellula)
Projected from a reference pathway through KEGG orthologs, so not all of it need apply to this organism.
Class: Metabolism > Carbohydrate metabolism

Glycolysis is the process of converting glucose into pyruvate and generating small amounts of ATP (energy) and NADH (reducing power). It is a central pathway that produces important precursor metabolites: six-carbon compounds of glucose-6P and fructose-6P and three-carbon compounds of glycerone-P, glyceraldehyde-3P, glycerate-3P, phosphoenolpyruvate, and pyruvate. Acetyl-CoA, another important precursor metabolite, is produced by oxidative decarboxylation of pyruvate. When the enzyme genes of this pathway are examined in completely sequenced genomes, the reaction steps of three-carbon compounds from glycerone-P to pyruvate form a conserved core module, which is found in almost all organisms and which sometimes contains operon structures in bacterial genomes. Gluconeogenesis is a synthesis pathway of glucose from noncarbohydrate precursors. It is essentially a reversal of glycolysis with minor variations of alternative paths.

Glycolysis (Embden-Meyerhof pathway), glucose => pyruvate (module M00001, complete in this genome)
1. alpha-D-Glucose => alpha-D-Glucose 6-phosphate. ATP + alpha-D-Glucose <=> ADP + alpha-D-Glucose 6-phosphate (R01786, EC 2.7.1.2). Catalysed by glucokinase: Psta_1374, Psta_3551, Psta_4719.
2. alpha-D-Glucose 6-phosphate <=> D-Fructose 6-phosphate (R13199, EC 5.3.1.9). Catalysed by glucose-6-phosphate isomerase: Psta_2907.
3. D-Fructose 6-phosphate => D-Fructose 1,6-bisphosphate. ATP + D-Fructose 6-phosphate <=> ADP + D-Fructose 1,6-bisphosphate (R00756, EC 2.7.1.11). Catalysed by 6-phosphofructokinase 1: Psta_0329; ATP-dependent phosphofructokinase / diphosphate-dependent phosphofructokinase: Psta_0766, Psta_2483, Psta_4392.
4. D-Fructose 1,6-bisphosphate <=> Glycerone phosphate + D-Glyceraldehyde 3-phosphate (R01068, EC 4.1.2.13). Catalysed by fructose-bisphosphate aldolase, class II: Psta_0847.
5. Glycerone phosphate <=> D-Glyceraldehyde 3-phosphate. D-Glyceraldehyde 3-phosphate <=> Glycerone phosphate (R01015, EC 5.3.1.1). Catalysed by triosephosphate isomerase (TIM): Psta_3128.
6. D-Glyceraldehyde 3-phosphate <=> 3-Phospho-D-glyceroyl phosphate. D-Glyceraldehyde 3-phosphate + Orthophosphate + NAD+ <=> 3-Phospho-D-glyceroyl phosphate + NADH + H+ (R01061, EC 1.2.1.12). Catalysed by glyceraldehyde 3-phosphate dehydrogenase (phosphorylating): Psta_4714.
7. 3-Phospho-D-glyceroyl phosphate <=> 3-Phospho-D-glycerate. ATP + 3-Phospho-D-glycerate <=> ADP + 3-Phospho-D-glyceroyl phosphate (R01512, EC 2.7.2.3). Catalysed by phosphoglycerate kinase: Psta_1901.
8. 3-Phospho-D-glycerate <=> 2-Phospho-D-glycerate. 2-Phospho-D-glycerate <=> 3-Phospho-D-glycerate (R01518, EC 5.4.2.12). Catalysed by 2,3-bisphosphoglycerate-independent phosphoglycerate mutase: Psta_2908, Psta_4304.
9. 2-Phospho-D-glycerate <=> Phosphoenolpyruvate. 2-Phospho-D-glycerate <=> Phosphoenolpyruvate + H2O (R00658, EC 4.2.1.11). Catalysed by enolase 1/2/3: Psta_2864.
10. Phosphoenolpyruvate => Pyruvate. ATP + Pyruvate <=> ADP + Phosphoenolpyruvate (R00200, EC 2.7.1.40). Catalysed by pyruvate kinase: Psta_4370.

Gluconeogenesis, oxaloacetate => fructose-6P (module M00003, complete in this genome)
1. Oxaloacetate => Phosphoenolpyruvate. ATP + Oxaloacetate <=> ADP + Phosphoenolpyruvate + CO2 (R00341, EC 4.1.1.49). Catalysed by phosphoenolpyruvate carboxykinase (ATP): Psta_1553, Psta_2290.
2. Phosphoenolpyruvate <=> 2-Phospho-D-glycerate. Reaction R00658 (Psta_2864), as in step 9 of module M00001.
3. 2-Phospho-D-glycerate <=> 3-Phospho-D-glycerate. Reaction R01518 (Psta_2908, Psta_4304), as in step 8 of module M00001.
4. 3-Phospho-D-glycerate <=> 3-Phospho-D-glyceroyl phosphate. Reaction R01512 (Psta_1901), as in step 7 of module M00001.
5. 3-Phospho-D-glyceroyl phosphate <=> D-Glyceraldehyde 3-phosphate. Reaction R01061 (Psta_4714), as in step 6 of module M00001.
6. D-Glyceraldehyde 3-phosphate <=> Glycerone phosphate. Reaction R01015 (Psta_3128), as in step 5 of module M00001.
7. Glycerone phosphate + D-Glyceraldehyde 3-phosphate <=> D-Fructose 1,6-bisphosphate. Reaction R01068 (Psta_0847), as in step 4 of module M00001.
8. D-Fructose 1,6-bisphosphate => D-Fructose 6-phosphate. D-Fructose 1,6-bisphosphate + H2O <=> D-Fructose 6-phosphate + Orthophosphate (R00762, EC 3.1.3.11). Catalysed by fructose-1,6-bisphosphatase I: Psta_4531.

Pyruvate oxidation, pyruvate => acetyl-CoA (module M00307, complete in this genome)
1. Pyruvate + Thiamin diphosphate => 2-(alpha-Hydroxyethyl)thiamine diphosphate. Pyruvate + Thiamin diphosphate <=> 2-(alpha-Hydroxyethyl)thiamine diphosphate + CO2 (R00014, EC 1.2.4.1). Catalysed by pyruvate dehydrogenase E1 component: Psta_3897.
2. 2-(alpha-Hydroxyethyl)thiamine diphosphate + Enzyme N6-(lipoyl)lysine <=> [Dihydrolipoyllysine-residue acetyltransferase] S-acetyldihydrolipoyllysine + Thiamin diphosphate (R03270, EC 1.2.4.1). Catalysed by pyruvate dehydrogenase E1 component: Psta_3897.
3. [Dihydrolipoyllysine-residue acetyltransferase] S-acetyldihydrolipoyllysine <=> Acetyl-CoA + Enzyme N6-(dihydrolipoyl)lysine. Acetyl-CoA + Enzyme N6-(dihydrolipoyl)lysine <=> CoA + [Dihydrolipoyllysine-residue acetyltransferase] S-acetyldihydrolipoyllysine (R02569, EC 2.3.1.12). Catalysed by pyruvate dehydrogenase E2 component (dihydrolipoyllysine-residue acetyltransferase): Psta_3898.
  Alternative to steps 1-3: Pyruvate => Acetyl-CoA. Pyruvate + CoA + NAD+ <=> Acetyl-CoA + CO2 + NADH + H+ (R00209, EC 1.2.1.104). Catalysed by pyruvate dehydrogenase E1 component: Psta_3897; dihydrolipoyl dehydrogenase: Psta_3895; pyruvate dehydrogenase E2 component (dihydrolipoyllysine-residue acetyltransferase): Psta_3898. Alternatively: 2 Reduced ferredoxin + Acetyl-CoA + CO2 + 2 H+ <=> 2 Oxidized ferredoxin + Pyruvate + CoA (R01196, EC 1.2.7.11). Catalysed by 2-oxoglutarate/2-oxoacid ferredoxin oxidoreductase subunit alpha: Psta_0805; 2-oxoglutarate/2-oxoacid ferredoxin oxidoreductase subunit beta: Psta_0806.
4. Enzyme N6-(dihydrolipoyl)lysine <=> Enzyme N6-(lipoyl)lysine. Enzyme N6-(dihydrolipoyl)lysine + NAD+ <=> Enzyme N6-(lipoyl)lysine + NADH + H+ (R07618, EC 1.8.1.4). Catalysed by dihydrolipoyl dehydrogenase: Psta_3895.

Further reactions
  alpha-D-Glucose <=> beta-D-Glucose (R01602, EC 5.1.3.3). Catalysed by aldose 1-epimerase: Psta_1401, Psta_4317.
  beta-D-Glucose => beta-D-Glucose 6-phosphate. ATP + beta-D-Glucose <=> ADP + beta-D-Glucose 6-phosphate (R01600, EC 2.7.1.2). Catalysed by glucokinase: Psta_1374, Psta_3551, Psta_4719.
  alpha-D-Glucose 6-phosphate <=> beta-D-Glucose 6-phosphate (R02739, EC 5.3.1.9). Catalysed by glucose-6-phosphate isomerase: Psta_2907.
  alpha-D-Glucose 6-phosphate <=> beta-D-Fructose 6-phosphate (R02740, EC 5.3.1.9). Catalysed by glucose-6-phosphate isomerase: Psta_2907.
  D-Fructose 6-phosphate <=> D-Fructose 1,6-bisphosphate. Diphosphate + D-Fructose 6-phosphate <=> Orthophosphate + D-Fructose 1,6-bisphosphate (R00764, EC 2.7.1.90). Catalysed by ATP-dependent phosphofructokinase / diphosphate-dependent phosphofructokinase: Psta_0766, Psta_2483, Psta_4392.
  Pyruvate <=> Phosphoenolpyruvate. ATP + Pyruvate + Orthophosphate <=> AMP + Phosphoenolpyruvate + Diphosphate (R00206, EC 2.7.9.1). Catalysed by pyruvate, orthophosphate dikinase: Psta_0684.
  Acetate => Acetyl-CoA. ATP + Acetate + CoA <=> AMP + Diphosphate + Acetyl-CoA (R00235, EC 6.2.1.1). Catalysed by acetyl-CoA synthetase: Psta_1323.
  Acetaldehyde <=> Acetate. Acetaldehyde + NAD+ + H2O <=> Acetate + NADH + H+ (R00710, EC 1.2.1.3). Catalysed by aldehyde dehydrogenase (NAD+): Psta_2398.
  (S)-Lactate <=> Pyruvate. (S)-Lactate + NAD+ <=> Pyruvate + NADH + H+ (R00703, EC 1.1.1.27). Catalysed by L-lactate dehydrogenase: Psta_3289.
  Ethanol <=> Acetaldehyde. Ethanol + NADP+ <=> Acetaldehyde + NADPH + H+ (R00746, EC 1.1.1.2). Catalysed by alcohol/geraniol dehydrogenase (NADP+): Psta_0582.

Modules complete in this genome
  Glycolysis, core module involving three-carbon compounds (M00002)
  Gluconeogenesis, oxaloacetate => fructose-6P (M00003)
  Glycolysis (Embden-Meyerhof pathway), glucose => pyruvate (M00001)
  Pyruvate oxidation, pyruvate => acetyl-CoA (M00307)
